A KEGG organism pathway
Organism: Roseobacter denitrificans (Prokaryotes > Bacteria > Alphaproteobacteria > Roseobacter)
Genes are placed on KEGG's reference pathway by orthology. The organism may not use every step.

Reaction sequence 1
1) L-Aspartate => 4-Phospho-L-aspartate. ATP + L-Aspartate <=> ADP + 4-Phospho-L-aspartate (R00480, EC 2.7.2.4). Catalysed by aspartate kinase: RD1_2157.
2) 4-Phospho-L-aspartate => L-Aspartate 4-semialdehyde. L-Aspartate 4-semialdehyde + Orthophosphate + NADP+ <=> 4-Phospho-L-aspartate + NADPH + H+ (R02291, EC 1.2.1.11). Catalysed by aspartate-semialdehyde dehydrogenase: asd (RD1_0306).
3) L-Aspartate 4-semialdehyde => (2S,4S)-4-Hydroxy-2,3,4,5-tetrahydrodipicolinate. L-Aspartate 4-semialdehyde + Pyruvate <=> (2S,4S)-4-Hydroxy-2,3,4,5-tetrahydrodipicolinate + H2O (R10147, EC 4.3.3.7). Catalysed by 4-hydroxy-tetrahydrodipicolinate synthase: dapA (RD1_0744), dapA (RD1_0972).
4) (2S,4S)-4-Hydroxy-2,3,4,5-tetrahydrodipicolinate => 2,3,4,5-Tetrahydrodipicolinate. 2,3,4,5-Tetrahydrodipicolinate + NAD+ + H2O <=> (2S,4S)-4-Hydroxy-2,3,4,5-tetrahydrodipicolinate + NADH + H+ (R04198, EC 1.17.1.8). Catalysed by 4-hydroxy-tetrahydrodipicolinate reductase: dapB (RD1_0650). Alternatively: 2,3,4,5-Tetrahydrodipicolinate + NADP+ + H2O <=> (2S,4S)-4-Hydroxy-2,3,4,5-tetrahydrodipicolinate + NADPH + H+ (R04199, EC 1.17.1.8). Catalysed by 4-hydroxy-tetrahydrodipicolinate reductase: dapB.
5) 2,3,4,5-Tetrahydrodipicolinate => N-Succinyl-2-L-amino-6-oxoheptanedioate. Succinyl-CoA + 2,3,4,5-Tetrahydrodipicolinate + H2O <=> CoA + N-Succinyl-2-L-amino-6-oxoheptanedioate (R04365, EC 2.3.1.117). Catalysed by 2,3,4,5-tetrahydropyridine-2,6-dicarboxylate N-succinyltransferase: dapD (RD1_0189).
6) N-Succinyl-2-L-amino-6-oxoheptanedioate <=> N-Succinyl-LL-2,6-diaminoheptanedioate. N-Succinyl-LL-2,6-diaminoheptanedioate + 2-Oxoglutarate <=> N-Succinyl-2-L-amino-6-oxoheptanedioate + L-Glutamate (R04475, EC 2.6.1.17). Catalysed by acetylornithine/N-succinyldiaminopimelate aminotransferase: argD (RD1_1676).
7) N-Succinyl-LL-2,6-diaminoheptanedioate => LL-2,6-Diaminoheptanedioate. N-Succinyl-LL-2,6-diaminoheptanedioate + H2O <=> Succinate + LL-2,6-Diaminoheptanedioate (R02734, EC 3.5.1.18). Catalysed by succinyl-diaminopimelate desuccinylase: dapE (RD1_0090), dapE (RD1_0185).
8) LL-2,6-Diaminoheptanedioate <=> meso-2,6-Diaminoheptanedioate (R02735, EC 5.1.1.7). Catalysed by diaminopimelate epimerase: dapF (RD1_0813).
9) meso-2,6-Diaminoheptanedioate => L-Lysine. meso-2,6-Diaminoheptanedioate <=> L-Lysine + CO2 (R00451, EC 4.1.1.20). Catalysed by diaminopimelate decarboxylase: lysA (RD1_1595).

Further reactions
N6-(L-1,3-Dicarboxypropyl)-L-lysine <=> L-Lysine. N6-(L-1,3-Dicarboxypropyl)-L-lysine + NAD+ + H2O <=> L-Lysine + 2-Oxoglutarate + NADH + H+ (R00715, EC 1.5.1.7). Catalysed by saccharopine dehydrogenase (NAD+, L-lysine forming): RD1_0698.
meso-2,6-Diaminoheptanedioate => UDP-N-acetylmuramoyl-L-alanyl-gamma-D-glutamyl-meso-2,6-diaminopimelate. ATP + UDP-N-acetylmuramoyl-L-alanyl-D-glutamate + meso-2,6-Diaminoheptanedioate <=> ADP + Orthophosphate + UDP-N-acetylmuramoyl-L-alanyl-gamma-D-glutamyl-meso-2,6-diaminopimelate (R02788, EC 6.3.2.13). Catalysed by UDP-N-acetylmuramoyl-L-alanyl-D-glutamate--2,6-diaminopimelate ligase: murE (RD1_3365).
UDP-N-acetylmuramoyl-L-alanyl-gamma-D-glutamyl-meso-2,6-diaminopimelate => UDP-N-acetylmuramoyl-L-alanyl-D-glutamyl-6-carboxy-L-lysyl-D-alanyl-D-alanine. ATP + UDP-N-acetylmuramoyl-L-alanyl-gamma-D-glutamyl-meso-2,6-diaminopimelate + D-Alanyl-D-alanine <=> ADP + Orthophosphate + UDP-N-acetylmuramoyl-L-alanyl-D-glutamyl-6-carboxy-L-lysyl-D-alanyl-D-alanine (R04617, EC 6.3.2.10). Catalysed by UDP-N-acetylmuramoyl-tripeptide--D-alanyl-D-alanine ligase: murF (RD1_3364).
L-Homoserine <=> L-Aspartate 4-semialdehyde. L-Homoserine + NAD+ <=> L-Aspartate 4-semialdehyde + NADH + H+ (R01773, EC 1.1.1.3). Catalysed by homoserine dehydrogenase: hom (RD1_2538).
L-Homoserine <=> L-Aspartate 4-semialdehyde. L-Homoserine + NADP+ <=> L-Aspartate 4-semialdehyde + NADPH + H+ (R01775, EC 1.1.1.3). Catalysed by homoserine dehydrogenase: hom.

Compounds on the reference map, across all species
Acetyl-CoA; 2-Oxoglutarate; L-Lysine; L-Aspartate; L-Homoserine; 2-Oxoadipate; L-Aspartate 4-semialdehyde; N6-(L-1,3-Dicarboxypropyl)-L-lysine; LL-2,6-Diaminoheptanedioate; meso-2,6-Diaminoheptanedioate; L-2-Aminoadipate; (R)-2-Hydroxybutane-1,2,4-tricarboxylate; 4-Phospho-L-aspartate; L-2-Amino-6-oxoheptanedioate; 2,3,4,5-Tetrahydrodipicolinate; (Z)-But-1-ene-1,2,4-tricarboxylate; L-2-Aminoadipate 6-semialdehyde; N6-Acetyl-LL-2,6-diaminoheptanedioate; N-Succinyl-LL-2,6-diaminoheptanedioate; N-Succinyl-2-L-amino-6-oxoheptanedioate; UDP-N-acetylmuramoyl-L-alanyl-gamma-D-glutamyl-meso-2,6-diaminopimelate; UDP-N-acetylmuramoyl-L-alanyl-D-glutamyl-6-carboxy-L-lysyl-D-alanyl-D-alanine; alpha-Aminoadipoyl-S-acyl enzyme; N-Acetyl-L-2-amino-6-oxopimelate; L-2-Aminoadipate adenylate; Homoisocitrate; L-Pyrrolysine; LysW-gamma-L-alpha-aminoadipate; LysW-gamma-L-alpha-aminoadipyl 6-phosphate; LysW-gamma-L-alpha-aminoadipate 6-semialdehyde; LysW-gamma-L-lysine; (2S,4S)-4-Hydroxy-2,3,4,5-tetrahydrodipicolinate; (2R,3R)-3-Methylornithine; (2R,3R)-3-Methylornithinyl-N6-lysine; (2R,3R)-3-Methylglutamyl-5-semialdehyde-N6-lysine

The pathway described above: Lysine biosynthesis - Roseobacter denitrificans
KEGG pathway rde00300
Class: Metabolism > Amino acid metabolism

Modules complete in this genome
Lysine biosynthesis, succinyl-DAP pathway, aspartate => lysine (M00016)

Related pathways
Glycolysis / Gluconeogenesis; Citrate cycle (TCA cycle); Alanine, aspartate and glutamate metabolism; Glycine, serine and threonine metabolism; Lysine degradation; Peptidoglycan biosynthesis; Pyruvate metabolism
